Organism: Magnolia biondii
Source: MapMan bin assignment (PLAZA 5.0)

Genes assigned to this bin (1):
- MBI01_g22965_MAGBIO

MapMan bin: Protein modification > phosphorylation > CMGC protein kinase superfamily > CDK protein kinase families > protein kinase (CDKB)
Identifier: 18.4.3.1.2
Parent bin: Protein modification > phosphorylation > CMGC protein kinase superfamily > CDK protein kinase families
